Protein modification > lipidation > N-terminal myristoylation > N-myristoyltransferase
Calamus simplicifolius, MapMan bin assignment (PLAZA 5.0)

Identifier: 18.3.1.1
Parent bin: Protein modification > lipidation > N-terminal myristoylation

Genes assigned to this bin (3):
- CALSI_Maker00004710
- CALSI_Maker00034153
- CALSI_Maker00000247
